Organism: Cathartes aura. Proteins placed by automatic annotation (unreviewed entries).

Member: adrenodoxin-NADP(+) reductase (EC 1.18.1.6). Genes: N323_06133 (A0A091L272)
  2 reduced [adrenodoxin] + NADP(+) + H(+) = 2 oxidized [adrenodoxin] + NADPH [RHEA:42312]
Other members. Genes: N323_09620 (A0A091M086)

Pathway: cholesterol metabolism (steroid metabolism) in Cathartes aura.
